Carbon fixation pathways in prokaryotes - Fusobacterium varium
KEGG pathway fva00720
Organism: Fusobacterium varium (Prokaryotes > Bacteria > Fusobacteriota > Fusobacterium)
The steps and any description are KEGG's general ones. This genome's genes are matched to them by orthology.
Class: Metabolism > Energy metabolism

Carbon fixation is an important pathway for autotrophs living in various environments. Plants and cyanobacteria fix CO2 as organic compounds using solar energy mainly by the reductive pentose phosphate cycle (also called Calvin cycle, Calvin-Benson cycle, or Calvin-Benson-Bassham cycle). There are, at least, five additional carbon fixation pathways known to exist in autotrophic bacteria and archaea, which differ in reducing compounds, energy source, and oxygen sensitivity of enzymes. (i) The reductive citric acid cycle (Arnon-Buchanan cycle) is found in microaerophiles and anaerobes, such as green sulfur bacteria. In one complete turn of this cycle, four molecules of CO2 are fixed by the enzymes that are sensitive to oxygen, resulting in the production of one molecule of oxaloacetate, which is itself an intermediate of the cycle. (ii) The reductive acetyl-CoA pathway (Wood-Ljungdahl pathway) is found in strictly anaerobic bacteria and archaea (Proteobacteria, Planctomycetes, Spirochaetes, and Euryarchaeota), some of which are methane-forming. A bifunctional enzyme, carbon monoxide dehydrogenase/acetyl-CoA synthase, catalyzes the reactions from CO2 to CO and from CO2 to a methyl group, and then to generate acetyl-CoA. (iii) The 3-hydroxypropionate bicycle is found in some green non-sulphur bacteria of the family Chloroflexaceae. In one complete turn of this bicycle, three molecules of bicarbonate are converted into one molecule of pyruvate. In addition, this bicycle provides the secondary benefit of useful intermediates for biosynthesis: acetyl-CoA, glyoxylate, and succinyl-CoA. (iv) The hydroxypropionate-hydroxybutyrate cycle is found in aerobic Crenarchaeota, Acidianus, Metallosphaera, and Sulfolobales. Some of the intermediates and the carboxylation reactions are the same as in the 3-hydroxypropionate bicycle. One complete turn of this cycle generates two molecules of acetyl-CoA, one of which is reutilized in the the cycle and the other is removed for cell material biosynthesis. (v) The dicarboxylate-hydroxybutyrate cycle was named after its intermediates: succinate (a kind of dicarboxylate) and hydroxybutyrate. This cycle has been found only in Ignicoccus hospitals, a strictly anaerobic hyperthermophilic archaea. Recent genome study suggests that this cycle may exist in Desulfurococcales (to which Ignicoccus belongs) and Thermoproteales (a taxon close to the origin of archaea). The first half of the cycle, from acetyl-CoA to succinate-CoA, corresponds to the reductive citric acid cycle and the latter half of the cycle, from succinate-CoA to two molecules of acetyl-CoA, corresponds to the hydroxypropionate-hydroxybutyrate cycle.

Phosphate acetyltransferase-acetate kinase pathway, acetyl-CoA => acetate (module M00579, complete in this genome)
1. Acetyl-CoA <=> Acetyl phosphate. Acetyl-CoA + Orthophosphate <=> CoA + Acetyl phosphate (R00230, EC 2.3.1.8). Catalysed by phosphate acetyltransferase: FV113G1_09980; putative phosphotransacetylase: FV113G1_32190.
2. Acetyl phosphate <=> Acetate. ATP + Acetate <=> ADP + Acetyl phosphate (R00315, EC 2.7.2.1). Catalysed by acetate kinase: ackA (FV113G1_09970).

Further reactions
  Acetyl-CoA => Malonyl-CoA. ATP + Acetyl-CoA + HCO3- <=> ADP + Orthophosphate + Malonyl-CoA (R00742, EC 6.4.1.2). Catalysed by acetyl-CoA carboxylase, biotin carboxylase subunit: accC (FV113G1_29180); acetyl-CoA carboxylase carboxyl transferase subunit alpha: accA (FV113G1_07110); acetyl-CoA carboxylase carboxyl transferase subunit beta: accD (FV113G1_07100); acetyl-CoA carboxylase biotin carboxyl carrier protein: FV113G1_22830, FV113G1_29190.
  Fumarate <=> (S)-Malate. (S)-Malate <=> Fumarate + H2O (R01082, EC 4.2.1.2). Catalysed by fumarate hydratase subunit alpha: FV113G1_13890; fumarate hydratase subunit beta: FV113G1_13900.
  4-Hydroxybutyryl-CoA => Crotonoyl-CoA. 4-Hydroxybutyryl-CoA <=> Crotonoyl-CoA + H2O (R10782, EC 4.2.1.120). Catalysed by 4-hydroxybutyryl-CoA dehydratase / vinylacetyl-CoA-Delta-isomerase: FV113G1_21520.
  Acetoacetyl-CoA => Acetyl-CoA. 2 Acetyl-CoA <=> CoA + Acetoacetyl-CoA (R00238, EC 2.3.1.9). Catalysed by acetyl-CoA C-acetyltransferase: FV113G1_11850, FV113G1_21610.
  Acetyl-CoA => Pyruvate. 2 Reduced ferredoxin + Acetyl-CoA + CO2 + 2 H+ <=> 2 Oxidized ferredoxin + Pyruvate + CoA (R01196, EC 1.2.7.1, 1.2.7.11). Catalysed by pyruvate ferredoxin oxidoreductase alpha subunit: FV113G1_18280, FV113G1_27500, FV113G1_04690; pyruvate ferredoxin oxidoreductase beta subunit: FV113G1_18270, FV113G1_04700, FV113G1_27510; pyruvate ferredoxin oxidoreductase delta subunit: FV113G1_18290, FV113G1_27490, FV113G1_04680; pyruvate ferredoxin oxidoreductase gamma subunit: FV113G1_04670, FV113G1_18300, FV113G1_27480; 2-oxoglutarate/2-oxoacid ferredoxin oxidoreductase subunit alpha: FV113G1_27580; 2-oxoglutarate/2-oxoacid ferredoxin oxidoreductase subunit beta: FV113G1_27590; pyruvate-ferredoxin/flavodoxin oxidoreductase: nifJ (FV113G1_09960).
  Acetyl-CoA => Pyruvate. Pyruvate + CoA + Oxidized flavodoxin <=> Acetyl-CoA + CO2 + Reduced flavodoxin (R10866, EC 1.2.8.1). Catalysed by pyruvate-ferredoxin/flavodoxin oxidoreductase: nifJ.
  Pyruvate => Phosphoenolpyruvate. ATP + Pyruvate + Orthophosphate <=> AMP + Phosphoenolpyruvate + Diphosphate (R00206, EC 2.7.9.1). Catalysed by pyruvate, orthophosphate dikinase: ppdK (FV113G1_27720).
  Succinyl-CoA => 2-Oxoglutarate. 2 Reduced ferredoxin + Succinyl-CoA + CO2 + 2 H+ <=> 2 Oxidized ferredoxin + 2-Oxoglutarate + CoA (R01197, EC 1.2.7.11, 1.2.7.3). Catalysed by 2-oxoglutarate/2-oxoacid ferredoxin oxidoreductase subunit alpha: FV113G1_27580; 2-oxoglutarate/2-oxoacid ferredoxin oxidoreductase subunit beta: FV113G1_27590; 2-oxoglutarate ferredoxin oxidoreductase subunit delta: FV113G1_27570; 2-oxoglutarate ferredoxin oxidoreductase subunit gamma: FV113G1_27600.
  Formate + Tetrahydrofolate => 10-Formyltetrahydrofolate. Tetrahydrofolate + Formate + ATP <=> ADP + Orthophosphate + 10-Formyltetrahydrofolate (R00943, EC 6.3.4.3). Catalysed by formate--tetrahydrofolate ligase: fhs (FV113G1_17670).
  10-Formyltetrahydrofolate => 5,10-Methenyltetrahydrofolate. 5,10-Methenyltetrahydrofolate + H2O <=> 10-Formyltetrahydrofolate + H+ (R01655, EC 3.5.4.9). Catalysed by methylenetetrahydrofolate dehydrogenase (NADP+) / methenyltetrahydrofolate cyclohydrolase: folD (FV113G1_22850).
  5,10-Methenyltetrahydrofolate => 5,10-Methylenetetrahydrofolate. 5,10-Methylenetetrahydrofolate + NADP+ <=> 5,10-Methenyltetrahydrofolate + NADPH (R01220, EC 1.5.1.5). Catalysed by methylenetetrahydrofolate dehydrogenase (NADP+) / methenyltetrahydrofolate cyclohydrolase: folD.
  5,10-Methylenetetrahydrofolate => 5-Methyltetrahydrofolate. 5-Methyltetrahydrofolate + NAD+ <=> 5,10-Methylenetetrahydrofolate + NADH + H+ (R07168, EC 1.5.1.54). Catalysed by methylenetetrahydrofolate reductase (NADH): metF (FV113G1_25030).

Modules complete in this genome
  Phosphate acetyltransferase-acetate kinase pathway, acetyl-CoA => acetate (M00579)
